One subsystem of EMBL GEMs Hydrogenophaga taeniospiralis NBRC 102512, a genome-scale metabolic model of Hydrogenophaga taeniospiralis NBRC 102512: 13 reactions and 20 genes.
The model file names no subsystems; reactions are grouped by the subsystem or pathway that their identifiers have in BiGG, VMH, KEGG or MetaCyc, so a group may be only a fragment of its pathway.

reaction | equation | compartment | EC | gene rule | PMID
Alanyl aminopeptidase (cys-gly) | Cys-Gly + H2O -> L-Cysteine + Glycine | cytosol | 3.4.13.18 | WP_068168352.1 or WP_068168773.1 or WP_068173455.1 | -
Cysteine synthase  Thiosulfate | O-Acetyl-L-serine + Reduced thioredoxin + Thiosulfate <-> Acetate + L-Cysteine + H+ + Sulfite + Oxidized thioredoxin | cytosol | 2.5.1.47, 2.5.1.49, 4.2.99.8 | WP_068169102.1 | -
Cysteine Desulfhydrase | L-Cysteine + H2O -> Hydrogen sulfide + Ammonium + Pyruvate | cytosol | 4.4.1.8 | WP_068168851.1 or WP_068171879.1 | -
Cysteine synthase | O-Acetyl-L-serine + Hydrogen sulfide -> Acetate + L-Cysteine + H+ | cytosol | 2.5.1.65 | WP_068167016.1 or WP_068169102.1 or WP_068176272.1 | -
Cysteine desulfurase | L-Cysteine -> L-Alanine + Sulfur | cytosol | - | WP_068168352.1 | -
Cysteine synthase | O-Acetyl-L-serine + Hydrogen sulfide -> Acetate + L-Cysteine | cytosol | 2.5.1.47, 2.5.1.65 | WP_068169102.1 | -
Sulfate adenyltransferase | ATP + GTP + H2O + Sulfate -> Adenosine 5'-phosphosulfate + GDP + Phosphate + Diphosphate | cytosol | 2.7.7.4 | WP_068176647.1 | -
Adenylyl-sulfate kinase | Adenosine 5'-phosphosulfate + ATP -> ADP + H+ + 3'-Phosphoadenylyl sulfate | cytosol | 2.7.1.25 | WP_084236371.1 or WP_084236516.1 | -
Phosphoadenylyl-sulfate reductase (thioredoxin) | 3'-Phosphoadenylyl sulfate + Reduced thioredoxin -> 2 H+ + Adenosine 3',5'-bisphosphate + Sulfite + Oxidized thioredoxin | cytosol | 1.8.4.8 | WP_068168549.1 or WP_068168697.1 or (WP_068167800.1 and WP_068168697.1) or (WP_068168549.1 and WP_068168697.1) | -
3',5'-bisphosphate nucleotidase | H2O + Adenosine 3',5'-bisphosphate -> AMP + Phosphate | cytosol | 3.1.3.7 | - | -
Phosphoadenylyl-sulfate reductase (glutaredoxin) | Glutaredoxin (reduced) + 3'-Phosphoadenylyl sulfate -> Glutaredoxin (oxidized) + 2 H+ + Adenosine 3',5'-bisphosphate + Sulfite | cytosol | 1.8.4.8 | WP_068168697.1 or WP_068171932.1 or WP_068174366.1 or (WP_068168697.1 and WP_068171932.1) or (WP_068168697.1 and WP_068174366.1) | -
Serine O-acetyltransferase | Acetyl-CoA + L-Serine <-> O-Acetyl-L-serine + CoA | cytosol | 2.3.1.30 | WP_068173391.1 or WP_068174110.1 or WP_084236468.1 | -
O-acetyl-L-serine sulfhydrylase | O-Acetyl-L-serine + Thiosulfate -> Acetate + S-Sulfo-L-cysteine | cytosol | 2.5.1.47 | WP_068169102.1 or WP_068171891.1 or WP_068176272.1 | -

Subsystem: Cysteine Metabolism